One subsystem of Gut microbiome atlas model msp_1250, a genome-scale metabolic model of Drancourtella sp. An12 & An57 (metagenomic species pangenome msp_1250): 4 reactions.
The model file names no subsystems; reactions are grouped by the subsystem or pathway that their identifiers have in BiGG, VMH, KEGG or MetaCyc, so a group may be only a fragment of its pathway.

- NAD + Formate => NADH + CO2 in the cytosol. Formate:NAD+ oxidoreductase (EC 1.2.1.2), no gene assigned.
- NAD + Glycine + Tetrahydrofolate <=> NADH + CO2 + NH3 + 5-10-Methylenetetrahydrofolate in the cytosol. glycine synthase (EC 2.1.2.10), no gene assigned.
- H2O + 2-Phosphoglycolate => Phosphate + H+ + Glycolate in the cytosol. 2-Phosphoglycolate phosphohydrolase (EC 3.1.3.18), no gene assigned.
- 2-Oxoglutarate + L-Glutamine + 2 H+ + 2 Reducedferredoxin => 2 L-Glutamate + 2 Oxidizedferredoxin in the cytosol. L-Glutamate:ferredoxin oxidoreductase (transaminating) (EC 1.4.7.1), no gene assigned.

Subsystem: Glyoxylate and dicarboxylate metabolism